Lysine biosynthesis - Kosakonia pseudosacchari
KEGG pathway kpse00300
Organism: Kosakonia pseudosacchari (Prokaryotes > Bacteria > Enterobacteria > Kosakonia)
Genes are placed on KEGG's reference pathway by orthology. The organism may not use every step.
Class: Metabolism > Amino acid metabolism

[Lysine biosynthesis, succinyl-DAP pathway, aspartate => lysine (module M00016, complete in this genome)]
Step 1: L-Aspartate => 4-Phospho-L-aspartate. ATP + L-Aspartate <=> ADP + 4-Phospho-L-aspartate (R00480, EC 2.7.2.4). Catalysed by aspartate kinase: lysC (IP581_01360), lysC (IP581_11025); bifunctional aspartokinase / homoserine dehydrogenase 1: thrA (IP581_03400); bifunctional aspartokinase / homoserine dehydrogenase 2: IP581_00515.
Step 2: 4-Phospho-L-aspartate => L-Aspartate 4-semialdehyde. L-Aspartate 4-semialdehyde + Orthophosphate + NADP+ <=> 4-Phospho-L-aspartate + NADPH + H+ (R02291, EC 1.2.1.11). Catalysed by aspartate-semialdehyde dehydrogenase: asd (IP581_21645).
Step 3: L-Aspartate 4-semialdehyde => (2S,4S)-4-Hydroxy-2,3,4,5-tetrahydrodipicolinate. L-Aspartate 4-semialdehyde + Pyruvate <=> (2S,4S)-4-Hydroxy-2,3,4,5-tetrahydrodipicolinate + H2O (R10147, EC 4.3.3.7). Catalysed by 4-hydroxy-tetrahydrodipicolinate synthase: dapA (IP581_16435), IP581_22795.
Step 4: (2S,4S)-4-Hydroxy-2,3,4,5-tetrahydrodipicolinate => 2,3,4,5-Tetrahydrodipicolinate. 2,3,4,5-Tetrahydrodipicolinate + NAD+ + H2O <=> (2S,4S)-4-Hydroxy-2,3,4,5-tetrahydrodipicolinate + NADH + H+ (R04198, EC 1.17.1.8). Catalysed by 4-hydroxy-tetrahydrodipicolinate reductase: dapB (IP581_03510). Alternatively: 2,3,4,5-Tetrahydrodipicolinate + NADP+ + H2O <=> (2S,4S)-4-Hydroxy-2,3,4,5-tetrahydrodipicolinate + NADPH + H+ (R04199, EC 1.17.1.8). Catalysed by 4-hydroxy-tetrahydrodipicolinate reductase: dapB.
Step 5: 2,3,4,5-Tetrahydrodipicolinate => N-Succinyl-2-L-amino-6-oxoheptanedioate. Succinyl-CoA + 2,3,4,5-Tetrahydrodipicolinate + H2O <=> CoA + N-Succinyl-2-L-amino-6-oxoheptanedioate (R04365, EC 2.3.1.117). Catalysed by 2,3,4,5-tetrahydropyridine-2,6-dicarboxylate N-succinyltransferase: dapD (IP581_04070).
Step 6: N-Succinyl-2-L-amino-6-oxoheptanedioate <=> N-Succinyl-LL-2,6-diaminoheptanedioate. N-Succinyl-LL-2,6-diaminoheptanedioate + 2-Oxoglutarate <=> N-Succinyl-2-L-amino-6-oxoheptanedioate + L-Glutamate (R04475, EC 2.6.1.17). Catalysed by acetylornithine/N-succinyldiaminopimelate aminotransferase: IP581_21385.
Step 7: N-Succinyl-LL-2,6-diaminoheptanedioate => LL-2,6-Diaminoheptanedioate. N-Succinyl-LL-2,6-diaminoheptanedioate + H2O <=> Succinate + LL-2,6-Diaminoheptanedioate (R02734, EC 3.5.1.18). Catalysed by succinyl-diaminopimelate desuccinylase: dapE (IP581_16400).
Step 8: LL-2,6-Diaminoheptanedioate <=> meso-2,6-Diaminoheptanedioate (R02735, EC 5.1.1.7). Catalysed by diaminopimelate epimerase: dapF (IP581_00845).
Step 9: meso-2,6-Diaminoheptanedioate => L-Lysine. meso-2,6-Diaminoheptanedioate <=> L-Lysine + CO2 (R00451, EC 4.1.1.20). Catalysed by diaminopimelate decarboxylase: lysA (IP581_18695).

[Further reactions]
  meso-2,6-Diaminoheptanedioate => UDP-N-acetylmuramoyl-L-alanyl-gamma-D-glutamyl-meso-2,6-diaminopimelate. ATP + UDP-N-acetylmuramoyl-L-alanyl-D-glutamate + meso-2,6-Diaminoheptanedioate <=> ADP + Orthophosphate + UDP-N-acetylmuramoyl-L-alanyl-gamma-D-glutamyl-meso-2,6-diaminopimelate (R02788, EC 6.3.2.13). Catalysed by UDP-N-acetylmuramoyl-L-alanyl-D-glutamate--2,6-diaminopimelate ligase: murE (IP581_03715).
  UDP-N-acetylmuramoyl-L-alanyl-gamma-D-glutamyl-meso-2,6-diaminopimelate => UDP-N-acetylmuramoyl-L-alanyl-D-glutamyl-6-carboxy-L-lysyl-D-alanyl-D-alanine. ATP + UDP-N-acetylmuramoyl-L-alanyl-gamma-D-glutamyl-meso-2,6-diaminopimelate + D-Alanyl-D-alanine <=> ADP + Orthophosphate + UDP-N-acetylmuramoyl-L-alanyl-D-glutamyl-6-carboxy-L-lysyl-D-alanyl-D-alanine (R04617, EC 6.3.2.10). Catalysed by UDP-N-acetylmuramoyl-tripeptide--D-alanyl-D-alanine ligase: murF (IP581_03720).
  L-Homoserine <=> L-Aspartate 4-semialdehyde. L-Homoserine + NAD+ <=> L-Aspartate 4-semialdehyde + NADH + H+ (R01773, EC 1.1.1.3). Catalysed by bifunctional aspartokinase / homoserine dehydrogenase 1: thrA; bifunctional aspartokinase / homoserine dehydrogenase 2: IP581_00515.
  L-Homoserine <=> L-Aspartate 4-semialdehyde. L-Homoserine + NADP+ <=> L-Aspartate 4-semialdehyde + NADPH + H+ (R01775, EC 1.1.1.3). Catalysed by bifunctional aspartokinase / homoserine dehydrogenase 1: thrA; bifunctional aspartokinase / homoserine dehydrogenase 2: IP581_00515.

[Modules complete in this genome]
  Lysine biosynthesis, succinyl-DAP pathway, aspartate => lysine (M00016)
